oleate β-oxidation

Organism: Yersinia pestis CO92
Source: YPES214092Cyc 21.5 (computationally predicted pathway/genome database)

Identifier: PWY0-1337
Pathway class: Fatty Acids Degradation
Linked pathways: 3-hydroxy-5-cis-tetradecenoyl-CoA -> fatty acid β-oxidation I; 2-trans,5-cis-tetradecadienoyl-CoA -> fatty acid β-oxidation I
Evidence: computational

Steps:
1. 2-trans,5-cis-tetradecadienoyl-CoA => 3-trans,5-cis-tetradecadienoyl-CoA (EC 5.3.3; RXN0-5391)
   no enzyme is linked to this step in the database
2. 3-trans,5-cis-tetradecadienoyl-CoA + H2O => H+ + (3E,5Z)-tetradecadienoate + coenzyme A (EC 3.1.2; RXN0-5390)
   enzyme: acyl-CoA thioesterase, encoded by tesB (YPO3141)
3. 2-trans,5-cis-tetradecadienoyl-CoA + H2O => 3-hydroxy-5-cis-tetradecenoyl-CoA (EC 4.2.1.17; RXN0-5393)
   enzyme: enoyl-CoA hydratase, encoded by YPO1458

Genes (2): tesB, YPO_RS08280
